# Other glycan degradation - Stenotrophomonas indicatrix
KEGG pathway sinc00511
Organism: Stenotrophomonas indicatrix (Prokaryotes > Bacteria > other Gammaproteobacteria > Stenotrophomonas)
Derived from the reference map by orthology, which does not show that the pathway is active here.
Class: Metabolism > Glycan biosynthesis and metabolism

Genes
- DAIF1_35480: glycosyl hydrolase family 20, catalytic domain [K12373; EC 3.2.1.52]
- lacZ (DAIF1_19510): beta-galactosidase [K01192; EC 3.2.1.25]
- DAIF1_19390: N(4)-(beta-N-acetylglucosaminyl)-L-asparaginase [K01444; EC 3.5.1.26]
